Metabolic network rhea_SCLS1 of Sclerotinia sclerotiorum (strain ATCC 18683 / 1980 / Ss-1) (White mold) (Whetzelinia sclerotiorum): one group of reactions.

- lipoyl synthase: 2 oxidized [2Fe-2S]-[ferredoxin] + [[Fe-S] cluster scaffold protein carrying a second [4Fe-4S](2+) cluster] + N(6)-octanoyl-L-lysyl-[protein] + 2 S-adenosyl-L-methionine <=> 2 reduced [2Fe-2S]-[ferredoxin] + N(6)-[(R)-dihydrolipoyl]-L-lysyl-[protein] + [[Fe-S] cluster scaffold protein] + 2 5'-deoxyadenosine + 2 hydrogen sulfide + 4 Fe(3+) + 2 L-methionine [generic compartment 1]. Genes: SS1G_09179
- molybdopterin synthase: 2 [molybdopterin-synthase sulfur-carrier protein]-C-terminal Gly-Gly + molybdopterin <=> cyclic pyranopterin phosphate + 2 [molybdopterin-synthase sulfur-carrier protein]-C-terminal-Gly-aminoethanethioate + H2O [generic compartment 1]. Genes: SS1G_09312
- molybdopterin synthase sulfurtransferase: S-sulfanyl-L-cysteinyl-[cysteine desulfurase] + [molybdopterin-synthase sulfur-carrier protein]-C-terminal Gly-Gly-AMP + AH2 <=> L-cysteinyl-[cysteine desulfurase] + AMP + [molybdopterin-synthase sulfur-carrier protein]-C-terminal-Gly-aminoethanethioate + A [generic compartment 1]. Genes: SS1G_12757

Group: Transferases: transferring sulfur-containing groups (EC 2.8)
